EMBL GEMs Defluviimonas alba cai42: genome-scale metabolic model of Defluviimonas alba cai42
Built automatically with CarveMe from the RefSeq genome (Machado et al. 2018, PMID 30192979).

The model has 1658 reactions, 1191 metabolites and 861 genes. Metabolites by compartment: cytosol 851, periplasm 195, extracellular space 145.
The model file names no subsystems; reactions are grouped by the subsystem or pathway that their identifiers have in BiGG, VMH, KEGG or MetaCyc, so a group may be only a fragment of its pathway.

Subsystems (reactions, genes):
- Exchange and demand reactions: 144, 0
- Transport, Inner Membrane: 129, 106
- Cofactor and Prosthetic Group Biosynthesis: 128, 92
- Alternate Carbon Metabolism: 117, 101
- Cell Envelope Biosynthesis: 105, 37
- Glycerophospholipid metabolism: 94, 10
- Nucleotide Salvage Pathway: 92, 51
- Transport, Outer Membrane Porin: 75, 2
- Transport: 62, 64
- Membrane Lipid Metabolism: 56, 34
- Inorganic Ion Transport and Metabolism: 41, 36
- Arginine and proline metabolism: 36, 37
- Murein Recycling: 29, 24
- Oxidative Phosphorylation: 26, 31
- PHAs Metabolism: 24, 3
- Transport, extracellular: 22, 15
- Purine and Pyrimidine Biosynthesis: 20, 21
- Methionine Metabolism: 19, 15
- Tyrosine, Tryptophan, and Phenylalanine Metabolism: 19, 25
- Glycolysis / Gluconeogenesis: 19, 23
- Transport, Outer Membrane: 17, 4
- Lysine metabolism: 16, 8
- Valine, leucine, and isoleucine metabolism: 16, 15
- Reactions with no subsystem: 16, 12
- Histidine metabolism: 12, 14
- Threonine and Lysine Metabolism: 12, 17
- Pentose phosphate pathway: 12, 11
- Murein Biosynthesis: 12, 6
- Cysteine Metabolism: 11, 17
- Folate Metabolism: 11, 11
- Lipopolysaccharide Biosynthesis / Recycling: 11, 7
- Citric Acid Cycle: 10, 13
- Glycine and Serine Metabolism: 10, 10
- Aromatic Compounds Degradation, B Ketoadipate pathway: 8, 8
- Carbohydrates and related molecules: 8, 5
- Tyrosine metabolism: 7, 4
- Butanoate metabolism: 7, 5
- Pyruvate metabolism: 7, 10
- Nitrogen metabolism: 7, 8
- Amino acids and related molecules: 7, 6
- Central Metabolism: 7, 7
- Nucleotides and nucleic acids: 6, 5
- Amino Acid Metabolism: 6, 8
- Alanine and Aspartate Metabolism: 6, 9
- Glutamate metabolism: 6, 8
- 4 hydroxyphenylacetate catabolism: 5, 6
- Lipids: 5, 3
- Aromatic Compound degradation: 5, 2
- Anaplerotic Reactions: 5, 6
- NAD Metabolism: 5, 4
- Aromatic Compounds Degradation, Toluene Pathway: 4, 3
- Vitamins and Cofactor Biosynthesis: 4, 4
- Sulfur metabolism: 4, 4
- Methylglyoxal Metabolism: 4, 4
- Fatty Acid Degradation: 3, 4
- Lysine biosynthesis: 3, 2
- TCA cycle: 3, 4
- Glycerolipid metabolism: 3, 6
- Other Amino Acid Metabolism: 3, 3
- Energy Metabolism: 3, 5
- Polyprenyl Metabolism: 3, 2
- Valine, leucine and isoleucine degradation: 3, 2
- Fatty acid activation: 3, 3
- Galactose metabolism: 3, 0
- Putative Transporters: 3, 0
- Glyoxylate and dicarboxylate metabolism: 3, 7
- Glycine, serine, alanine, and threonine metabolism: 3, 3
- Pentose and glucuronate interconversions: 3, 3
- Nucleotide Metabolism: 2, 3
- Nucleotides: 2, 2
- Tryptophan metabolism: 2, 5
- Glycine, serine and threonine metabolism: 2, 2
- Alternate Carbon and Nitrogen source, Amines and Polyamines Metabolism: 2, 3
- Glycerolipid Synthesis: 2, 1
- Secondary transporters: 2, 0
- Riboflavin metabolism: 2, 2
- Fructose and mannose metabolism: 2, 2
- Photosynthesis: 2, 1
- Glyoxylate Metabolism: 2, 2
- Sugar Metabolism: 2, 1
- Biomass and maintenance functions: 2, 3
- Gluconeogenesis: 2, 1
- Respiration: 2, 2
- Benzoate degradation: 1, 2
- Urea cycle and metabolism of amino groups: 1, 1
- Aminosugars metabolism: 1, 0
- Carbohydrate Metabolism: 1, 0
- Propanoate metabolism: 1, 1
- Purine metabolism (De novo): 1, 2
- IMP Biosynthesis: 1, 2
- Stickland Reaction: 1, 1
- Redox Metabolism: 1, 2
- Phenylalanine, tyrosine and tryptophan biosynthesis: 1, 0
- Cellulose Metabolism: 1, 1
- Other function: 1, 1
- Pyrimidine catabolism: 1, 1
- Methane metabolism: 1, 2
- Phosphate and sulfur: 1, 0
- Membrane bioenergetics: 1, 0
- Glycolysis: 1, 2
- Membrane Metabolism: 1, 0
- Purine metabolism: 1, 1
- Terpenoid backbone biosynthesis: 1, 1
- Channel-type facilitator: 1, 5
- Anaplerotic Pathway: 1, 0
- Starch and sucrose metabolism: 1, 2
- Inositol phosphate metabolism: 1, 0
- 1 2 Propanediol Catabolism: 1, 1
- Inositol Metabolism: 1, 1
- Other: 1, 0
- Glutathione metabolism: 1, 2
- Calvin cycle/Pentose phosphate pathway: 1, 0
- Vitamin B6 metabolism: 1, 1
- Carbon fixation: 1, 2
- PEP-dependent transporter: 1, 0
- Alanine, aspartate and glutamate metabolism: 1, 1
- Oxidoreduction of electron transfer metabolites: 1, 1
- SUCC transport: 1, 1
- Cofactor and Prosthetic Group Metabolism: 1, 4
- Pyrimidine metabolism: 1, 1
- Thiamine metabolism: 1, 1
- UREA CYCLE: 1, 3
- Transport, ABC system: 1, 5

Biomass reaction Biomass reaction: 0.000215957 10-Formyltetrahydrofolate + 0.497466 L-Alanine + 0.000215957 S-Adenosyl-L-methionine + 0.286451 L-Arginine + 0.233442 L-Asparagine + 0.233442 L-Aspartate + 52.4155 ATP + 0.00504062 Calcium + 0.00504062 Chloride + 0.000557809 Coenzyme A + 9.68419e-05 Co2+ + 0.129292 CTP + 0.000686609 Cu2+ + 0.0886878 L-Cysteine + 0.0253397 DATP + 0.0261638 DCTP + 0.0261638 DGTP + 0.0253397 DTTP + 0.000215957 Flavin adenine dinucleotide oxidized + 0.00650293 Fe2+ + 0.00756142 Fe3+ + 0.254849 L-Glutamine + 0.254849 L-Glutamate + 0.59329 Glycine + 0.208303 GTP + 47.0666 H2O + 0.0917461 L-Histidine + 0.281354 L-Isoleucine + 0.189029 Potassium + 0.436303 L-Leucine + 0.332324 L-Lysine + 0.148832 L-Methionine + 0.00840103 Magnesium + 0.000215957 5,10-Methylenetetrahydrofolate + 0.000669178 Mn2+ + 9.68419e-05 Menaquinol 8 + 0.00177318 Nicotinamide adenine dinucleotide + 0.000432883 Nicotinamide adenine dinucleotide phosphate + 0.179414 L-Phenylalanine + 0.214074 L-Proline + 0.000215957 Pyridoxal 5'-phosphate + 0.000215957 Riboflavin + 0.208977 L-Serine + 0.004201 Sulfate + 0.000215957 5,6,7,8-Tetrahydrofolate + 0.000215957 Thiamine diphosphate + 0.245675 L-Threonine + 0.0550478 L-Tryptophan + 0.133541 L-Tyrosine + 0.0968419 Undecaprenyl-diphospho-N-acetylmuramoyl-(N-acetylglucosamine)-L-ala-D-glu-meso-2,6-diaminopimeloyl-D-ala-D-ala + 0.139553 UTP + 0.409798 L-Valine + 0.000330231 Zinc => 52.2462 ADP + 52.2462 H+ + 52.242 Phosphate + 0.749462 Diphosphate